Chorismate biosynthesis in Desulfovibrio subterraneus

Class: Metabolic intermediate biosynthesis. Proteins placed by automatic annotation (unreviewed entries).

Sub-pathway: chorismate from D-erythrose 4-phosphate and phosphoenolpyruvate
Step 3 of 7: 3-dehydroquinate dehydratase (EC 4.2.1.10). Genes: aroQ (DSM101010T_22420, A0A7J0BJG7)
  3-dehydroquinate = 3-dehydroshikimate + H2O [RHEA:21096]
Step 4 of 7: shikimate dehydrogenase (NADP(+)) (EC 1.1.1.25). Genes: aroE (DSM101010T_30170, A0A7J0BN79)
  shikimate + NADP(+) = 3-dehydroshikimate + NADPH + H(+) [RHEA:17737]
Step 5 of 7: shikimate kinase (EC 2.7.1.71). Genes: aroK-2 (DSM101010T_12670, A0A7J0BI63), aroK (DSM101010T_28900, A0A7J0BN22)
  shikimate + ATP = 3-phosphoshikimate + ADP + H(+) [RHEA:13121]
Step 6 of 7: 3-phosphoshikimate 1-carboxyvinyltransferase (EC 2.5.1.19). Genes: aroA (DSM101010T_06500, A0A7J0BGQ2)
  3-phosphoshikimate + phosphoenolpyruvate = 5-O-(1-carboxyvinyl)-3-phosphoshikimate + phosphate [RHEA:21256]
Step 7 of 7: chorismate synthase (EC 4.2.3.5). Genes: aroC (DSM101010T_28880, A0A7J0BL99)
  5-O-(1-carboxyvinyl)-3-phosphoshikimate = chorismate + phosphate [RHEA:21020]
